One subsystem of 1241982.8 (emmamglass/ProbioticsAndWomensHealth), a genome-scale metabolic model of Chryseobacterium nakagawai: 3 reactions and 4 genes.
The model file names no subsystems; reactions are grouped by the subsystem or pathway that their identifiers have in BiGG, VMH, KEGG or MetaCyc, so a group may be only a fragment of its pathway.
Gene identifiers with a prefix, such as cnk:EG343_07595, appear to be sequence matches in KEGG and can belong to other species.

1. Hydroxymethylglutaryl Coa Synthase, Mitochondrial, EC 2.3.3.10, 4.1.3.5
   H2O + Acetyl-CoA + Acetoacetyl-CoA => HMG-CoA + CoA + H+  (cytosol)
   Genes: cnk:EG343_07595

2. Hydroxymethylglutaryl Coenzyme A Lyase, EC 4.1.3.4
   HMG-CoA => Acetyl-CoA + Acetoacetate  (cytosol)
   Genes: cnk:EG343_14505

3. Succinyl-Coa:Acetoacetate Coa-Transferase, EC 2.8.3.5
   Acetoacetate + Succinyl-CoA <=> Succinate + Acetoacetyl-CoA  (cytosol)
   Genes: chz:CHSO_1653 or cnk:EG343_22755

Subsystem: Synthesis and degradation of ketone bodies